Organism: Populus trichocarpa
Source: PlantRegMap
Method: promoter scan with the factor's binding motif, no further support

Genes with the motif in their promoter (632):
Potri.018G083500, Potri.008G179300, Potri.004G151100, Potri.004G079300, Potri.010G123700, Potri.007G137100, Potri.019G010200, Potri.008G131000, Potri.017G019400, Potri.002G078600, Potri.016G030000, Potri.014G122000, Potri.016G116900, Potri.T010300, Potri.007G066100, Potri.015G003200, Potri.006G017400, Potri.017G075900, Potri.008G029200, Potri.004G079000, Potri.016G003600, Potri.011G087800, Potri.019G019000, Potri.017G144500, Potri.T100000,
Potri.013G030600, Potri.010G223500, Potri.015G061800, Potri.004G025800, Potri.018G052000, Potri.006G129000, Potri.002G098700, Potri.006G031900, Potri.003G180900, Potri.016G105300, Potri.014G115300, Potri.006G119300, Potri.001G067700, Potri.010G073200, Potri.008G029800, Potri.016G140100, Potri.010G184600, Potri.012G010800, Potri.008G028500, Potri.018G138900, Potri.008G017800, Potri.018G139700, Potri.014G055000, Potri.005G117400, Potri.003G098200,
Potri.001G398100, Potri.016G120400, Potri.002G073600, Potri.005G110300, Potri.015G045300, Potri.T108600, Potri.016G067900, Potri.002G123600, Potri.012G057500, Potri.007G108600, Potri.002G226200, Potri.005G200500, Potri.011G049000, Potri.017G112800, Potri.002G012700, Potri.006G038600, Potri.012G046200, Potri.010G059400, Potri.006G052200, Potri.001G354900, Potri.002G025200, Potri.010G234000, Potri.001G025100, Potri.006G094300, Potri.010G109100,
Potri.001G128700, Potri.014G101100, Potri.005G143500, Potri.006G140300, Potri.006G227300, Potri.005G017400, Potri.018G010300, Potri.001G241500, Potri.007G019500, Potri.008G170800, Potri.010G195000, Potri.010G167300, Potri.010G205300, Potri.008G135000, Potri.010G204700, Potri.001G135600, Potri.004G161400, Potri.001G053800, Potri.T162500, Potri.004G226400, Potri.005G004200, Potri.006G170300, Potri.007G026000, Potri.002G261300, Potri.002G160300,
Potri.007G086900, Potri.008G004200, Potri.016G072600, Potri.008G219000, Potri.003G007900, Potri.011G043200, Potri.012G131200, Potri.018G123000, Potri.013G000800, Potri.005G050100, Potri.008G203200, Potri.001G320900, Potri.001G356900, Potri.013G045900, Potri.014G002100, Potri.007G014100, Potri.002G015300, Potri.T107300, Potri.009G030400, Potri.T048500, Potri.004G100700, Potri.019G113500, Potri.004G225700, Potri.014G158900, Potri.004G078100,
Potri.005G042700, Potri.001G143400, Potri.016G024800, Potri.003G144800, Potri.005G213200, Potri.017G019700, Potri.007G026800, Potri.002G200500, Potri.001G407500, Potri.009G019600, Potri.001G219600, Potri.005G136700, Potri.007G113000, Potri.001G374100, Potri.010G175600, Potri.018G142400, Potri.017G099900, Potri.003G200800, Potri.005G084000, Potri.008G171200, Potri.008G171300, Potri.006G064600, Potri.008G150400, Potri.014G115500, Potri.015G102300,
Potri.006G068900, Potri.012G056000, Potri.001G173500, Potri.001G150300, Potri.014G143200, Potri.013G038500, Potri.007G002800, Potri.009G013600, Potri.010G108800, Potri.014G098200, Potri.005G226200, Potri.006G214500, Potri.007G075600, Potri.008G129300, Potri.001G042500, Potri.018G020800, Potri.010G194500, Potri.011G063200, Potri.003G117900, Potri.010G086000, Potri.018G033100, Potri.017G129600, Potri.017G023800, Potri.017G047800, Potri.002G032300,
Potri.008G135900, Potri.009G148400, Potri.018G082800, Potri.010G179400, Potri.009G088600, Potri.T121800, Potri.003G007600, Potri.003G192300, Potri.014G059700, Potri.005G119800, Potri.001G362100, Potri.T111400, Potri.002G174500, Potri.015G109500, Potri.002G101000, Potri.006G209300, Potri.018G007700, Potri.015G072800, Potri.013G052500, Potri.004G005800, Potri.T153700, Potri.002G126200, Potri.011G121600, Potri.009G008600, Potri.017G025500,
Potri.007G003400, Potri.011G131400, Potri.019G098500, Potri.009G151300, Potri.005G144000, Potri.015G054700, Potri.005G048100, Potri.005G091500, Potri.006G054900, Potri.007G106400, Potri.002G226700, Potri.014G078300, Potri.015G074200, Potri.015G100200, Potri.T139300, Potri.016G050400, Potri.004G196700, Potri.004G189600, Potri.001G200200, Potri.006G098200, Potri.005G166500, Potri.001G154700, Potri.007G037300, Potri.005G131400, Potri.012G089600,
Potri.T079100, Potri.018G067600, Potri.016G097700, Potri.018G090700, Potri.003G027200, Potri.012G043500, Potri.001G287900, Potri.011G139700, Potri.009G109400, Potri.001G041500, Potri.004G189800, Potri.008G186000, Potri.004G088700, Potri.001G425200, Potri.005G091800, Potri.009G008500, Potri.001G413800, Potri.T131900, Potri.016G058900, Potri.005G205500, Potri.011G029900, Potri.006G039700, Potri.012G035800, Potri.008G016800, Potri.002G206500,
Potri.018G032800, Potri.018G060600, Potri.014G136400, Potri.019G073300, Potri.009G099800, Potri.018G007300, Potri.T047800, Potri.010G215600, Potri.005G252000, Potri.002G161700, Potri.013G052600, Potri.001G032800, Potri.001G442500, Potri.003G222000, Potri.002G042200, Potri.012G131300, Potri.006G232100, Potri.019G089500, Potri.001G304100, Potri.008G032200, Potri.014G108800, Potri.016G078700, Potri.001G028500, Potri.018G018700, Potri.001G157900,
Potri.009G128500, Potri.003G094300, Potri.010G207900, Potri.T165000, Potri.017G041500, Potri.006G094400, Potri.016G094000, Potri.005G143400, Potri.008G014700, Potri.013G130500, Potri.013G019900, Potri.003G133700, Potri.016G135100, Potri.010G170600, Potri.005G180600, Potri.003G106400, Potri.002G252600, Potri.016G082800, Potri.013G045100, Potri.004G221600, Potri.018G024200, Potri.001G333300, Potri.016G044800, Potri.001G228200, Potri.015G017500,
Potri.008G131800, Potri.012G064600, Potri.006G054500, Potri.001G388600, Potri.013G125000, Potri.007G122200, Potri.002G052700, Potri.012G042300, Potri.005G170400, Potri.004G013500, Potri.003G008200, Potri.013G033800, Potri.006G026000, Potri.016G066300, Potri.007G138600, Potri.005G108000, Potri.001G219500, Potri.008G030200, Potri.008G001000, Potri.006G133400, Potri.016G020000, Potri.001G211800, Potri.T178100, Potri.012G102800, Potri.009G112300,
Potri.017G059900, Potri.001G163200, Potri.001G291000, Potri.019G032500, Potri.015G020700, Potri.014G119600, Potri.009G082200, Potri.006G252300, Potri.002G106900, Potri.015G022500, Potri.011G059700, Potri.003G119000, Potri.002G184100, Potri.001G109900, Potri.018G034800, Potri.001G423200, Potri.T047400, Potri.009G066600, Potri.006G166000, Potri.006G175900, Potri.T079000, Potri.005G144200, Potri.010G190500, Potri.T165200, Potri.002G166700,
Potri.001G301900, Potri.010G133500, Potri.016G044600, Potri.T153100, Potri.001G181000, Potri.005G041000, Potri.005G024300, Potri.012G028300, Potri.012G053900, Potri.001G351700, Potri.012G127900, Potri.001G245300, Potri.001G042200, Potri.017G110000, Potri.003G008400, Potri.004G169300, Potri.008G131400, Potri.005G186500, Potri.T078800, Potri.018G024000, Potri.019G020100, Potri.013G091200, Potri.006G214000, Potri.007G025000, Potri.T064100,
Potri.007G138200, Potri.002G070800, Potri.007G133700, Potri.010G074800, Potri.003G096000, Potri.006G154600, Potri.003G188500, Potri.002G062900, Potri.014G023400, Potri.007G015700, Potri.001G452500, Potri.T078500, Potri.019G090500, Potri.005G085300, Potri.005G055800, Potri.017G031800, Potri.004G043100, Potri.017G099000, Potri.010G107300, Potri.019G076100, Potri.001G057000, Potri.001G350100, Potri.009G029200, Potri.004G022600, Potri.019G097100,
Potri.001G224400, Potri.007G123400, Potri.005G110000, Potri.016G040500, Potri.T118300, Potri.002G085500, Potri.018G004000, Potri.011G054000, Potri.001G241900, Potri.005G166700, Potri.005G065700, Potri.015G045400, Potri.010G006800, Potri.005G018200, Potri.001G390000, Potri.016G054700, Potri.013G107200, Potri.002G104200, Potri.007G022100, Potri.012G095800, Potri.009G020800, Potri.005G170300, Potri.003G157900, Potri.009G155000, Potri.002G087200,
Potri.006G206600, Potri.009G073300, Potri.005G050200, Potri.001G137800, Potri.005G108700, Potri.015G006000, Potri.004G230100, Potri.008G095100, Potri.009G030700, Potri.018G054900, Potri.017G140900, Potri.015G132800, Potri.003G023300, Potri.001G329900, Potri.014G090300, Potri.010G040900, Potri.019G090700, Potri.012G111400, Potri.011G097500, Potri.012G064700, Potri.004G028300, Potri.004G190200, Potri.009G030600, Potri.017G040300, Potri.011G112000,
Potri.003G113100, Potri.004G095900, Potri.007G045100, Potri.012G064400, Potri.005G035300, Potri.001G035000, Potri.016G127900, Potri.011G102700, Potri.008G107500, Potri.010G170500, Potri.013G040200, Potri.T123400, Potri.001G029300, Potri.006G262100, Potri.009G025900, Potri.004G032000, Potri.008G161200, Potri.002G255000, Potri.015G078900, Potri.013G143500, Potri.002G164400, Potri.012G074800, Potri.005G147000, Potri.008G199000, Potri.001G112100,
Potri.006G196700, Potri.012G024700, Potri.019G018800, Potri.013G102400, Potri.002G057700, Potri.012G068600, Potri.004G178400, Potri.001G149200, Potri.002G063700, Potri.001G208400, Potri.019G079400, Potri.008G139700, Potri.001G229500, Potri.006G004600, Potri.019G080600, Potri.013G087900, Potri.018G056900, Potri.003G072200, Potri.008G199700, Potri.019G052700, Potri.001G343500, Potri.017G090200, Potri.017G020900, Potri.014G140700, Potri.005G032100,
Potri.009G008800, Potri.012G102000, Potri.002G009200, Potri.016G044200, Potri.008G180100, Potri.005G014400, Potri.011G127200, Potri.001G272800, Potri.002G223400, Potri.014G111600, Potri.007G071000, Potri.001G010200, Potri.012G122700, Potri.014G079200, Potri.005G148100, Potri.001G035100, Potri.009G006600, Potri.005G140300, Potri.001G003500, Potri.014G022800, Potri.018G042500, Potri.002G097200, Potri.009G075300, Potri.006G017100, Potri.006G188300,
Potri.007G123500, Potri.008G137400, Potri.008G102000, Potri.017G009600, Potri.008G217700, Potri.003G180300, Potri.018G061900, Potri.010G158100, Potri.009G099600, Potri.018G045800, Potri.009G105900, Potri.005G101300, Potri.003G082400, Potri.003G130200, Potri.T180700, Potri.004G102000, Potri.017G083100, Potri.008G068300, Potri.002G210400, Potri.003G064100, Potri.002G189400, Potri.005G036900, Potri.002G140000, Potri.016G074100, Potri.009G000100,
Potri.009G066500, Potri.015G105600, Potri.008G024500, Potri.001G411700, Potri.018G046600, Potri.007G060200, Potri.003G110400, Potri.017G154600, Potri.005G143600, Potri.007G090500, Potri.T048600, Potri.008G061400, Potri.007G133500, Potri.006G144700, Potri.008G122000, Potri.010G207800, Potri.005G004100, Potri.001G236900, Potri.011G152600, Potri.003G102800, Potri.004G143200, Potri.014G024800, Potri.018G130300, Potri.002G068100, Potri.017G043900,
Potri.010G053500, Potri.T070400, Potri.004G025700, Potri.006G036700, Potri.010G040800, Potri.011G152800, Potri.003G007400, Potri.T169200, Potri.009G022800, Potri.008G095500, Potri.015G119600, Potri.018G056000, Potri.006G074700, Potri.001G010000, Potri.T042300, Potri.T058200, Potri.019G049500, Potri.005G253800, Potri.011G084900, Potri.002G202800, Potri.011G129500, Potri.012G086800, Potri.003G072400, Potri.006G244100, Potri.014G195100,
Potri.009G024300, Potri.012G010000, Potri.014G177600, Potri.009G116700, Potri.003G152700, Potri.015G090800, Potri.005G182700, Potri.006G181700, Potri.007G101600, Potri.005G049900, Potri.008G216100, Potri.001G311600, Potri.008G054900, Potri.014G106000, Potri.003G029900, Potri.005G082800, Potri.008G214400, Potri.004G026000, Potri.001G440300, Potri.008G190000, Potri.011G092100, Potri.004G195400, Potri.012G035000, Potri.T098700, Potri.007G058100,
Potri.006G040200, Potri.012G027800, Potri.004G135500, Potri.017G134400, Potri.005G180300, Potri.006G074400, Potri.001G226500

Regulon: Potri.002G164900 targets
